Pathway: Tryptophan metabolism - Thalassolituus hydrocarboniclasticus
KEGG pathway twan00380
Organism: Thalassolituus hydrocarboniclasticus (Prokaryotes > Bacteria > other Gammaproteobacteria > Thalassolituus)
Projected from a reference pathway through KEGG orthologs, so not all of it need apply to this organism.
Only part of this genome's gene assignments is listed here.
Class: Metabolism > Amino acid metabolism

Reactions
- 3-Hydroxyanthranilate => Cinnavalininate. 2 3-Hydroxyanthranilate + 4 Oxygen <=> Cinnavalininate + 2 Superoxide + 2 Hydrogen peroxide + 2 H+ (R02670, EC 1.11.1.21). Catalysed by catalase-peroxidase: katG (HUF19_05820).
- 2-Oxoadipate => Glutaryl-CoA. 2-Oxoadipate + CoA + NAD+ <=> Glutaryl-CoA + CO2 + NADH + H+ (R01933, EC 1.2.1.-). Catalysed by dihydrolipoyl dehydrogenase: lpdA (HUF19_07905); 2-oxoglutarate dehydrogenase E2 component (dihydrolipoamide succinyltransferase): odhB (HUF19_07900).
- Crotonoyl-CoA => (S)-3-Hydroxybutanoyl-CoA. (S)-3-Hydroxybutanoyl-CoA <=> Crotonoyl-CoA + H2O (R03026, EC 4.2.1.17). Catalysed by 3-hydroxyacyl-CoA dehydrogenase / enoyl-CoA hydratase / 3-hydroxybutyryl-CoA epimerase / enoyl-CoA isomerase: fadB (HUF19_06555).
- (S)-3-Hydroxybutanoyl-CoA => Acetoacetyl-CoA. (S)-3-Hydroxybutanoyl-CoA + NAD+ <=> Acetoacetyl-CoA + NADH + H+ (R01975, EC 1.1.1.35). Catalysed by 3-hydroxyacyl-CoA dehydrogenase / enoyl-CoA hydratase / 3-hydroxybutyryl-CoA epimerase / enoyl-CoA isomerase: fadB.
- Acetoacetyl-CoA => Acetyl-CoA. 2 Acetyl-CoA <=> CoA + Acetoacetyl-CoA (R00238, EC 2.3.1.9). Catalysed by acetyl-CoA C-acetyltransferase: HUF19_00970, HUF19_04340, HUF19_06760, HUF19_13465, HUF19_14380.
